Malonyl-CoA biosynthesis in Acetobacter vaccinii

Class: Lipid metabolism. Proteins placed by automatic annotation (unreviewed entries).

Sub-pathway: malonyl-CoA from acetyl-CoA
Step 1 of 1: biotin carboxylase (EC 6.3.4.14). Genes: accC (FLP30_05395, A0A5C1YRZ3)
  N(6)-biotinyl-L-lysyl-[protein] + hydrogencarbonate + ATP = N(6)-carboxybiotinyl-L-lysyl-[protein] + ADP + phosphate + H(+) [RHEA:13501]
Step 1 of 1: acetyl-CoA carboxytransferase (EC 2.1.3.15). Genes: accD (FLP30_04835, A0A5C1YLJ5), accA (FLP30_01190, A0A5C1YM96)
  N(6)-carboxybiotinyl-L-lysyl-[protein] + acetyl-CoA = N(6)-biotinyl-L-lysyl-[protein] + malonyl-CoA [RHEA:54728]
